Organism: Isoptericola jiangsuensis. Proteins placed by automatic annotation (unreviewed entries).

Sub-pathway: L-threonine from L-aspartate
Step 1 of 5: aspartate kinase (EC 2.7.2.4). Genes: ATJ88_3223 (A0A2A9F035)
  L-aspartate + ATP = 4-phospho-L-aspartate + ADP [RHEA:23776]
Step 2 of 5: aspartate-semialdehyde dehydrogenase (EC 1.2.1.11). Genes: asd (ATJ88_3222, A0A2A9EZC7)
  L-aspartate 4-semialdehyde + phosphate + NADP(+) = 4-phospho-L-aspartate + NADPH + H(+) [RHEA:24284]
Step 3 of 5: homoserine dehydrogenase (EC 1.1.1.3). Genes: ATJ88_2709 (A0A2A9EZ05)
  L-homoserine + NAD(+) = L-aspartate 4-semialdehyde + NADH + H(+) [RHEA:15757]
  L-homoserine + NADP(+) = L-aspartate 4-semialdehyde + NADPH + H(+) [RHEA:15761]
Step 4 of 5: homoserine kinase (EC 2.7.1.39). Genes: thrB (ATJ88_2707, A0A2A9EZL9)
  L-homoserine + ATP = O-phospho-L-homoserine + ADP + H(+) [RHEA:13985]
Step 5 of 5: threonine synthase (EC 4.2.3.1). Genes: ATJ88_2708 (A0A2A9F0B6)
  O-phospho-L-homoserine + H2O = L-threonine + phosphate [RHEA:10840]

Pathway: L-threonine biosynthesis (amino-acid biosynthesis) in Isoptericola jiangsuensis.
